A KEGG organism pathway
Organism: Nocardioides aquaticus (Prokaryotes > Bacteria > Actinomycetota > Nocardioides)
Genes are placed on KEGG's reference pathway by orthology. The organism may not use every step.

Reactions:
- 1D-myo-Inositol 3-phosphate => myo-Inositol. 1D-myo-Inositol 3-phosphate + H2O <=> myo-Inositol + Orthophosphate (R01187, EC 3.1.3.25). Catalysed by myo-inositol-1(or 4)-monophosphatase: suhB_1 (ENKNEFLB_02596).
- Inositol 1-phosphate => myo-Inositol. Inositol 1-phosphate + H2O <=> myo-Inositol + Orthophosphate (R01185, EC 3.1.3.25). Catalysed by myo-inositol-1(or 4)-monophosphatase: suhB_1.
- 3-Oxopropanoate => Acetyl-CoA. 3-Oxopropanoate + CoA + NAD+ <=> Acetyl-CoA + CO2 + NADH + H+ (R00705, EC 1.2.1.18, 1.2.1.27). Catalysed by malonate-semialdehyde dehydrogenase (acetylating) / methylmalonate-semialdehyde dehydrogenase: bauC (ENKNEFLB_00934).
- 3-Oxopropanoate => Acetyl-CoA. 3-Oxopropanoate + CoA + NADP+ <=> Acetyl-CoA + CO2 + NADPH + H+ (R00706, EC 1.2.1.18). Catalysed by malonate-semialdehyde dehydrogenase (acetylating) / methylmalonate-semialdehyde dehydrogenase: bauC.
- Glycerone phosphate => D-Glyceraldehyde 3-phosphate. D-Glyceraldehyde 3-phosphate <=> Glycerone phosphate (R01015, EC 5.3.1.1). Catalysed by triosephosphate isomerase (TIM): tpiA (ENKNEFLB_02505).
- 1D-myo-Inositol 3-phosphate => 1-Phosphatidyl-1D-myo-inositol 3-phosphate. 1D-myo-Inositol 3-phosphate + CDP-diacylglycerol <=> 1-Phosphatidyl-1D-myo-inositol 3-phosphate + CMP (R13328, EC 2.7.8.-). Catalysed by phosphatidylinositol phosphate synthase: pgsA_2 (ENKNEFLB_02791).
- myo-Inositol 4-phosphate => myo-Inositol. myo-Inositol 4-phosphate + H2O <=> myo-Inositol + Orthophosphate (R01186, EC 3.1.3.25). Catalysed by myo-inositol-1(or 4)-monophosphatase: suhB_1.
- D-Glucose 6-phosphate <=> 1D-myo-Inositol 3-phosphate (R07324, EC 5.5.1.4). Catalysed by myo-inositol-1-phosphate synthase: ino1 (ENKNEFLB_04467).

This pathway is Inositol phosphate metabolism - Nocardioides aquaticus.
KEGG pathway naqu00562
Class: Metabolism > Carbohydrate metabolism
